Phenylalanine biosynthesis I

Organism: Oryza minuta
Source: Plant Reactome R-OMI-1119389; GO: obsolete L-phenylalanine biosynthetic process from chorismate via phenylpyruvate (GO:0033585)

Inferred computationally, by protein orthology, from the curated rice pathway; names of forms and residue numbers follow that pathway's proteins.

Part of: Amino acid biosynthesis

Steps in order:

1. chorismate mutase
Inputs: CRSM [plastid stroma]
Outputs: prephenate [cytosol]
Catalyst: chorismate mutase [cytosol], chorismate mutase activity (EC 5.4.99.5)
Where:
  CRSM = chorismic acid
  prephenate = prephenic acid
  chorismate mutase = any of MiLcomp142019_c0_seq20, MiLcomp131264_c0_seq1
Next: step 2

2. prephenate dehydratase
Inputs: prephenate
Outputs: phenylpyruvate + H2O + CO2
Location: cytosol
Catalyst: MiLcomp135539_c0_seq1, prephenate dehydratase activity (EC 4.2.1.51)
Where:
  phenylpyruvate = keto-phenylpyruvic acid
Next: step 3

3. aromatic amino acid transferase
Inputs: phenylpyruvate + L-Glu
Outputs: L-Phe + 2OG
Location: cytosol
Catalyst: Homologues of aminotransferase / tyrosine transaminase, aromatic-amino-acid:2-oxoglutarate transaminase activity (EC 2.6.1.57)
Where:
  L-Glu = L-glutamate(1-)
  L-Phe = L-phenylalanine zwitterion
  2OG = 2-oxoglutarate(2-)
  Homologues of aminotransferase / tyrosine transaminase = any of MiLcomp141905_c0_seq25, MiLcomp141905_c0_seq26, MiLcomp141905_c0_seq22, MiLcomp141905_c0_seq14, MiLcomp141905_c0_seq5, MiLcomp114392_c0_seq3, MiLcomp141905_c0_seq17, MiLcomp141905_c0_seq9, MiLcomp141905_c0_seq21, MiLcomp114392_c0_seq1, MiLcomp141905_c0_seq20, MiLcomp114392_c0_seq2, MiLcomp141905_c0_seq3, MiLcomp141905_c0_seq13
Leads on, in another pathway, to: Conversion of cytosolic phenylpyruvate into phenylacetaldehyde (in Phenylalanine degradation III); Phenylalanine ammonia-lyase (in Phenylpropanoid biosynthesis, initial reactions)

Participating genes (17): MiLcomp114392_c0_seq1, MiLcomp114392_c0_seq2, MiLcomp114392_c0_seq3, MiLcomp131264_c0_seq1, MiLcomp135539_c0_seq1, MiLcomp141905_c0_seq13, MiLcomp141905_c0_seq14, MiLcomp141905_c0_seq17, MiLcomp141905_c0_seq20, MiLcomp141905_c0_seq21, MiLcomp141905_c0_seq22, MiLcomp141905_c0_seq25, MiLcomp141905_c0_seq26, MiLcomp141905_c0_seq3, MiLcomp141905_c0_seq5, MiLcomp141905_c0_seq9, MiLcomp142019_c0_seq20